Path2Models BMID000000141114: Reactions with no subsystem (part 2 of 4)
Organism: Cyanothece sp. (strain PCC 7424)
628 reactions and 608 genes.

reaction | equation | compartment | EC | gene rule | PMID
MNXR62395_i | H(+) + acetyl-CoA(4-) + malonyl-CoA <-> CoA + CO(2) + acetoacetyl-CoA | intracellular | 2.3.1.194 | MetaCyc_GJP7_4940_MONOMER | -
MNXR61848_i | diphosphate(3-) + AMP + acetoacetyl-CoA <-> CoA + acetoacetate + ATP | intracellular | 6.2.1.16 | MetaCyc_GJP7_4940_MONOMER | -
MNXR61851_i | CoA + acetoacetyl-CoA <-> 2 acetyl-CoA(4-) | intracellular | 2.3.1.9 | MetaCyc_GJP7_495_MONOMER | -
MNXR62625_i | CoA + β-ketovaleryl-CoA <-> acetyl-CoA(4-) + propanoyl-CoA | intracellular | 2.3.1.9 | MetaCyc_GJP7_495_MONOMER | -
MNXR62028_i | CoA + 2-methylacetoacetyl-CoA(4-) <-> acetyl-CoA(4-) + propanoyl-CoA | intracellular | 2.3.1.9 | MetaCyc_GJP7_495_MONOMER | -
MNXR61940_i | 12 H(+) + 6 NADPH + propanoyl-CoA + 6 (S)-methylmalonyl-CoA <-> 7 CoA + 6 CO(2) + H2O + 6-deoxyerythronolide B + 6 NADP(+) | intracellular | 2.3.1.94 | MetaCyc_GJP7_2769_MONOMER | -
MNXR22425_i | H2O + NADP(+) + erythronolide B <-> H(+) + 6-deoxyerythronolide B + dioxygen + NADPH | intracellular | 1.14.13.- | - | -
MNXR22215_i | 2 Fe(2+) + 2 dioxygen <-> 2 Fe(3+) + 2 superoxide | intracellular | - | - | -
MNXR62621_i | H(+) + Fe(2+) + hydrogen peroxide <-> Fe(3+) + H2O + hydroxyl | intracellular | - | - | -
MNXR62372_i | H(+) + 8-oxo-dGTP <-> dGTP(3-) + hydroxyl | intracellular | - | - | -
MNXR62371_i | H(+) + 8-oxo-GTP <-> GTP + hydroxyl | intracellular | - | - | -
MNXR62620_i | 2 CO(2) + methanethiol + ethene <-> 4-methylthio-2-oxobutanoate + hydroxyl | intracellular | - | - | -
MNXR24366_i | H2O + dGTP(3-) + an oxidized flavodoxin <-> a reduced flavodoxin + GTP | intracellular | - | - | -
MNXR49917_i | S-adenosyl-L-methionine + a reduced flavodoxin + a [formate C acetyltransferase]-glycine <-> a [formate C acetyltransferase]-glycin -2-yl radical + a flavodoxin semiquinone + 5'-deoxyadenosine + L-methionine zwitterion | intracellular | 1.97.1.4 | MetaCyc_GJP7_2871_MONOMER | -
MNXR63990_i | 2 5'-deoxyadenosine + 2 L-methionine zwitterion + a [lipoyl-carrier protein] N6-lipoyl-L-lysine <-> 2 S-adenosyl-L-methionine + a [lipoyl-carrier protein] N6-octanoyl-L-lysine + 2 hydrogen sulfide | intracellular | 2.8.1.8 | MetaCyc_GJP7_1117_MONOMER or MetaCyc_GJP7_3386_MONOMER | -
MNXR62756_i | a [glycine-cleavage complex H protein] N6-octanoyl-L-lysine + lipoylprotein <-> a [lipoyl-carrier protein] N6-octanoyl-L-lysine + glycine cleavage system lipoyl carrier | intracellular | 2.3.1.- | - | -
MNXR63877_i | ATP + octanoate + lipoylprotein <-> diphosphate(3-) + AMP + a [lipoyl-carrier protein] N6-octanoyl-L-lysine | intracellular | - | - | -
MNXR63989_i | an octanoyl-[acp] + lipoylprotein <-> a [lipoyl-carrier protein] N6-octanoyl-L-lysine + holo-[acyl-carrier protein] | intracellular | 2.3.1.181 | MetaCyc_GJP7_4237_MONOMER | -
MNXR64018_i | a cis-delta19-C38:1-[acp] + a malonyl-[acp] <-> a cis-delta21-3-oxo-C40:1-[acp] + CO(2) + holo-[acyl-carrier protein] | intracellular | 2.3.1.41 | MetaCyc_GJP7_1053_MONOMER | -
acyl-ACP:1-acyl-sn-glycerol-3-phosphate 2-O-acyltransferase | a 1,2-diacylglycerol-3-phosphate + holo-[acyl-carrier protein] <-> 1-acyl-sn-glycerol 3-phosphate + acyl-[acyl-carrier protein] | intracellular | 2.3.1.51 | MetaCyc_GJP7_459_MONOMER | -
MNXR63931_i | a 1,2-diacylglycerol-3-phosphate + holo-[acyl-carrier protein] <-> 1-acyl-sn-glycerol 3-phosphate + a 2,3,4-saturated fatty acyl-[acp] | intracellular | 2.3.1.51 | - | -
acyl-ACP:sn-glycerol-3-phosphate 1-O-acyltransferase | sn-glycerol 3-phosphate(2-) + acyl-[acyl-carrier protein] <-> 1-acyl-sn-glycerol 3-phosphate + holo-[acyl-carrier protein] | intracellular | 2.3.1.15 | MetaCyc_GJP7_1052_MONOMER | -
RXN3O-1803 | a palmitoyl-[acp] + a malonyl-[acp] <-> a 3-oxo-stearoyl-[acp] + CO(2) + holo-[acyl-carrier protein] | intracellular | - | MetaCyc_GJP7_1053_MONOMER | -
MNXR63788_i | H(+) + a palmitoyl-[acp] + malonyl-CoA <-> a 3-oxo-stearoyl-[acp] + CoA + CO(2) | intracellular | 2.3.1.41 | MetaCyc_GJP7_1896_MONOMER or MetaCyc_GJP7_1053_MONOMER | -
MNXR63792_i | H(+) + a butyryl-[acp] + malonyl-CoA <-> CoA + CO(2) + a 3-oxo-hexanoyl-[acp] | intracellular | 2.3.1.41 | MetaCyc_GJP7_1896_MONOMER or MetaCyc_GJP7_1053_MONOMER | -
MNXR37880_i | CO(2) + a 3-oxo-hexanoyl-[acp] + holo-[acyl-carrier protein] <-> a butyryl-[acp] + a malonyl-[acp] | intracellular | 2.3.1.41 | MetaCyc_GJP7_1053_MONOMER | -
MNXR23948_i | H(+) + NADH(2-) + a crotonyl-[acp] <-> a butyryl-[acp] + NAD(+) | intracellular | 1.3.1.9 | - | -
MNXR61443_i | H(+) + NADH(2-) + 2-methylacetoacetyl-CoA(4-) <-> 2-methyl-3-hydroxybutyryl-CoA + NAD(+) | intracellular | 1.1.1.178 | MetaCyc_GJP7_496_MONOMER | -
MNXR64201_i | H2O + 2-methylbut-2-enoyl-CoA <-> 2-methyl-3-hydroxybutyryl-CoA | intracellular | 4.2.1.17 | MetaCyc_GJP7_1632_MONOMER | -
(S)-3-methyl-2-oxopentanoate:NAD+ 2-oxidoreductase (CoA-methylbutanoylating) | CoA + (S)-3-methyl-2-oxovalerate + NAD(+) <-> NADH(2-) + CO(2) + 2-methylbutanoyl-CoA | intracellular | 1.2.1.-, 1.2.1.25 | MetaCyc_GJP7_1039_MONOMER | -
MNXR37192_i | 2-methylbutanoyl-CoA + an [apo BCAA dehydrogenase E2 protein] N6-dihydrolipoyl-L-lysine <-> [lipoamide acyltransferase] N6-S-[2-methylbutanoyl]dihydrolipoyl-L-lysine + CoA | intracellular | 2.3.1.168 | - | -
MNXR20554_i | (S)-3-methyl-2-oxovalerate + an [apo BCAA dehydrogenase E2 protein] N6-lipoyl-L-lysine <-> [lipoamide acyltransferase] N6-S-[2-methylbutanoyl]dihydrolipoyl-L-lysine + CO(2) | intracellular | 1.2.4.4 | MetaCyc_GJP7_444_MONOMER | -
MNXR37316_i | a 3-oxo-cis-Δ9-hexadecenoyl-[acp] + CO(2) + holo-[acyl-carrier protein] <-> a cis-Δ7-tetradecenoyl-[acp] + a malonyl-[acp] | intracellular | 2.3.1.41 | MetaCyc_GJP7_1053_MONOMER | -
MNXR20967_i | H(+) + a trans-Δ3-cis-Δ7-tetradecenoyl-[acp] + NADPH <-> a cis-Δ7-tetradecenoyl-[acp] + NADP(+) | intracellular | 1.3.1.10 | - | -
N,N-dimethylaniline,NADPH:oxygen oxidoreductase(N-oxide-forming) | H2O + N,N-dimethylaniline N-oxide + NADP(+) <-> H(+) + dioxygen + N,N-dimethylaniline + NADPH | intracellular | 1.14.13.8 | MetaCyc_GJP7_4909_MONOMER | -
MNXR21085_i | H(+) + 2-hydroxy-5-carboxymuconate-6-semialdehyde <-> 3,4-dihydroxybenzoate + dioxygen | intracellular | - | - | -
RXN-13991 | a 7,8-dihydroxy-long-chain acyl-[acp]: + dioxygen + a reduced flavodoxin <-> 7-oxoheptanoyl-[acyl-carrier-protein]: + an n-alkanal + 2 H2O + an oxidized flavodoxin | intracellular | - | - | -
RXN-13834 | acyl-[acyl-carrier protein] + 2 a reduced flavodoxin + 3 dioxygen <-> a pimelyl-[acp] + an n-alkanal + 2 an oxidized flavodoxin + 3 H2O + H(+) | intracellular | - | - | -
MNXR37414_i | H(+) + a pimelyl-[acp] + L-alanine zwitterion <-> 8-amino-7-oxononanoic acid zwitterion + CO(2) + holo-[acyl-carrier protein] | intracellular | 2.3.1.47 | MetaCyc_GJP7_4887_MONOMER | -
MNXR38007_i | 1-palmitoyl-sn-glycerol 3-phosphate + a palmitoyl-[acp] <-> dipalmitoyl phosphatidate + holo-[acyl-carrier protein] | intracellular | 2.3.1.51 | - | -
MNXR64033_i | a cis-delta7-C26:1-[acp] + a malonyl-[acp] <-> a cis-delta9-3-oxo-C28:1-[acp] + CO(2) + holo-[acyl-carrier protein] | intracellular | 2.3.1.41 | MetaCyc_GJP7_1053_MONOMER | -
MNXR37413_i | a 3-oxo-pimelyl-[acp] methyl ester + CO(2) + holo-[acyl-carrier protein] <-> a glutaryl-[acp] methyl ester + a malonyl-[acp] | intracellular | 2.3.1.41 | MetaCyc_GJP7_1053_MONOMER | -
MNXR21508_i | H(+) + an enoylglutaryl-[acp] methyl ester + NADPH <-> a glutaryl-[acp] methyl ester + NADP(+) | intracellular | 1.3.1.10 | - | -
MNXR21506_i | H(+) + a 3-oxo-glutaryl-[acp] methyl ester + NADPH <-> a 3R-hydroxyglutaryl-[acp] methyl ester + NADP(+) | intracellular | 1.1.1.100 | - | -
MNXR21507_i | a 3R-hydroxyglutaryl-[acp] methyl ester <-> an enoylglutaryl-[acp] methyl ester + H2O | intracellular | 4.2.1.59 | - | -
MNXR21510_i | H(+) + a 3-oxo-pimelyl-[acp] methyl ester + NADPH <-> a 3R-hydroxypimelyl-[acp] methyl ester + NADP(+) | intracellular | 1.1.1.100 | - | -
MNXR21511_i | a 3R-hydroxypimelyl-[acp] methyl ester <-> an enoylpimelyl-[acp] methyl ester + H2O | intracellular | 4.2.1.59 | - | -
MNXR21512_i | H(+) + an enoylpimelyl-[acp] methyl ester + NADPH <-> a pimelyl-[acp] methyl ester + NADP(+) | intracellular | 1.3.1.10 | - | -
MNXR21513_i | H(+) + a pimelyl-[acp] + methanol <-> a pimelyl-[acp] methyl ester + H2O | intracellular | 3.1.1.85 | - | -
MNXR5632_i | H(+) + oxalatosuccinate(3-) + NADPH <-> D-threo-isocitrate(3-) + NADP(+) | intracellular | 1.1.1.-, 1.1.1.42 | MetaCyc_GJP7_314_MONOMER or MetaCyc_GJP7_3722_MONOMER | -
MNXR444_i | H2O + cis-aconitate(3-) <-> D-threo-isocitrate(3-) | intracellular | 4.2.1.3 | - | -
RXN-14047 | citrate <-> D-threo-isocitrate(3-) | intracellular | - | MetaCyc_GJP7_3252_MONOMER | -
MNXR3069_i | D-threo-isocitrate(3-) + NADP(+) <-> CO(2) + 2-oxoglutarate + NADPH | intracellular | 1.1.1.42 | MetaCyc_GJP7_314_MONOMER or MetaCyc_GJP7_3722_MONOMER | -
MNXR3068_i | D-threo-isocitrate(3-) + NAD(+) <-> NADH(2-) + CO(2) + 2-oxoglutarate | intracellular | 1.1.1.286, 1.1.1.41 | MetaCyc_GJP7_314_MONOMER or MetaCyc_GJP7_3722_MONOMER | -
MNXR19607_i | 2 H(+) + a [2-oxoglutarate dehydrogenase E2 protein] N6-lipoyl-L-lysine + 2-oxoglutarate <-> a [2-oxoglutarate dehydrogenase E2 protein] N6-S-succinyldihydrolipoyl-L-lysine + CO(2) | intracellular | 1.2.4.2 | - | -
MNXR63852_i | H(+) + a [2-oxoglutarate dehydrogenase E2 protein] N6-dihydrolipoyl-L-lysine + succinyl-CoA <-> CoA + a [2-oxoglutarate dehydrogenase E2 protein] N6-S-succinyldihydrolipoyl-L-lysine | intracellular | 2.3.1.61 | - | -
MNXR64084_i | a cis-delta15-C34:1-[acp] + a malonyl-[acp] <-> a cis-delta17-3-oxo-C36:1-[acp] + CO(2) + holo-[acyl-carrier protein] | intracellular | 2.3.1.41 | MetaCyc_GJP7_1053_MONOMER | -
MNXR36837_i | CO(2) + a 3-oxoacyl-[acp] + holo-[acyl-carrier protein] <-> a 2,3,4-saturated fatty acyl-[acp] + a malonyl-[acp] | intracellular | 2.3.1.41 | MetaCyc_GJP7_585_MONOMER or MetaCyc_GJP7_2768_MONOMER or MetaCyc_GJP7_4113_MONOMER or MetaCyc_GJP7_1053_MONOMER | -
MNXR20330_i | H(+) + NADH(2-) + a trans-2-enoyl-[acyl-carrier protein] <-> a 2,3,4-saturated fatty acyl-[acp] + NAD(+) | intracellular | 1.3.1.9 | - | -
MNXR20331_i | H(+) + a trans-2-enoyl-[acyl-carrier protein] + NADPH <-> NADP(+) + a 2,3,4-saturated fatty acyl-[acp] | intracellular | 1.3.1.10 | - | -
MNXR63284_i | H(+) + NADPH + acetoacetyl-CoA <-> (R)-3-hydroxybutanoyl-CoA(4-) + NADP(+) | intracellular | 1.1.1.36 | MetaCyc_GJP7_496_MONOMER | -
MNXR23894_i | H(+) + a cis-vaccen-2-enoyl-[acp] + NADPH <-> a cis-vaccenoyl-[acp] + NADP(+) | intracellular | - | - | -
MNXR37890_i | H(+) + cis-vaccenate + holo-[acyl-carrier protein] <-> a cis-vaccenoyl-[acp] + H2O | intracellular | 3.1.2.14 | - | -
MNXR23892_i | H(+) + a 3-oxo-cis-vaccenoyl-[acp] + NADPH <-> a (R)-3-hydroxy-cis-vaccenoyl-[acp] + NADP(+) | intracellular | 1.1.1.100 | - | -
MNXR23893_i | a (R)-3-hydroxy-cis-vaccenoyl-[acp] <-> a cis-vaccen-2-enoyl-[acp] + H2O | intracellular | 4.2.1.59 | - | -
n-alkanal:NADP+ 2-oxidoreductase | H(+) + a 2-alkenal + NADPH <-> an n-alkanal + NADP(+) | intracellular | 1.3.1.74 | MetaCyc_GJP7_15_MONOMER or MetaCyc_GJP7_106_MONOMER or MetaCyc_GJP7_471_MONOMER or MetaCyc_GJP7_622_MONOMER or MetaCyc_GJP7_1580_MONOMER or MetaCyc_GJP7_1622_MONOMER or MetaCyc_GJP7_1965_MONOMER or MetaCyc_GJP7_2994_MONOMER or MetaCyc_GJP7_4229_MONOMER or MetaCyc_GJP7_4812_MONOMER | -
MNXR62701_i | H(+) + NADPH + selenodiglutathione(2-) <-> H(+) + NADP(+) + glutathione + glutathioselenol(1-) | intracellular | - | - | -
MNXR62703_i | H(+) + NADPH + glutathioselenol(1-) <-> NADP(+) + glutathione + hydrogen selenide | intracellular | - | - | -
MNXR20655_i | 2 glutathione + an oxidized glutaredoxin <-> glutathione disulfide(2-) + a reduced glutaredoxin | intracellular | 1.8.4.- | - | -
MNXR24028_i | H2O + arsenite(1-) + an oxidized glutaredoxin <-> a reduced glutaredoxin + arsenate(2-) | intracellular | 1.20.4.1 | MetaCyc_GJP7_3372_MONOMER | -
MNXR62674_i | 3 H(+) + selenous acid + AMP + glutathione disulfide(2-) <-> 2 H(+) + adenosine 5'-phosphoselenate + 2 glutathione | intracellular | 1.8.4.9 | - | -
S-(2-Hydroxyacyl)glutathione hydrolase | H2O + S-(2-hydroxyacyl)glutathione <-> glutathione + 2-hydroxy carboxylate | intracellular | 3.1.2.6 | MetaCyc_GJP7_4929_MONOMER | -
MNXR23095_i | glutathione + intracellular S0 <-> S-sulfanylglutathionate(1-) | intracellular | - | - | -
MNXR37333_i | 2 H(+) + 2 S-sulfanylglutathionate(1-) <-> bisorganyltrisulfane + hydrogen sulfide | intracellular | - | - | -
MNXR37478_i | a DsrC protein with an intramolecular disulfide bond + hydrogen sulfide <-> [DsrC] persulfide | intracellular | - | - | -
MNXR21811_i | 3 H2O + [DsrC] persulfide <-> HSO(3)(-) + a DsrC protein with an intramolecular disulfide bond | intracellular | 1.8.99.1 | MetaCyc_GJP7_2966_MONOMER | -
MNXR21792_i | a DsrC protein with an intramolecular disulfide bond <-> a DsrC sulfur carrier protein | intracellular | - | - | -
MNXR21790_i | 3 H2O + [DsrC] persulfide <-> HSO(3)(-) + a DsrC sulfur carrier protein | intracellular | 1.8.99.1 | MetaCyc_GJP7_2966_MONOMER | -
MNXR21810_i | a DsrEFH complex + [DsrC] persulfide <-> [DsrEFH complex] persulfide + a DsrC sulfur carrier protein | intracellular | - | - | -
MNXR37480_i | a DsrEFH complex + a perthiol <-> [DsrEFH complex] persulfide + holo-[acyl-carrier protein] | intracellular | - | - | -
MNXR37315_i | a 3-oxo-cis-Δ7-tetradecenoyl-[acp] + CO(2) + holo-[acyl-carrier protein] <-> a cis-Δ5-dodecenoyl-[acp] + a malonyl-[acp] | intracellular | 2.3.1.41 | MetaCyc_GJP7_1896_MONOMER or MetaCyc_GJP7_1053_MONOMER | -
MNXR24132_i | H(+) + a trans-Δ3-cis-Δ5-dodecenoyl-[acp] + NADPH <-> a cis-Δ5-dodecenoyl-[acp] + NADP(+) | intracellular | 1.3.1.10 | - | -
MNXR3146_i | H(+) + (S)-2-hydroxy-2-ethyl-3-oxobutanoate + NADPH <-> (2R,3R)-2,3-dihydroxy-3-methylpentanoate + NADP(+) | intracellular | 1.1.1.86 | MetaCyc_GJP7_2073_MONOMER | -
RXN-14050 | 1-pyrroline-3-hydroxy-5-carboxylate + NADP(+) + 2 H2O <-> NADPH + H(+) + 4-hydroxy-L-glutamate: C5H8NO5 | intracellular | - | MetaCyc_GJP7_1011_MONOMER | -
MNXR23882_i | H(+) + NADPH + a 3-oxo-palmitoyl-[acp] <-> an (R)-3-hydroxypalmitoyl-[acp] + NADP(+) | intracellular | 1.1.1.100 | - | -
MNXR20008_i | H2O + a trans hexadecenoyl-[acp] <-> an (R)-3-hydroxypalmitoyl-[acp] | intracellular | 4.2.1.59 | - | -
MNXR23868_i | H(+) + NADPH + a 3-oxo-octanoyl-[acp] <-> a (R)-3-hydroxyoctanoyl-[acp] + NADP(+) | intracellular | 1.1.1.100 | - | -
MNXR20007_i | H2O + a trans oct-2-enoyl-[acp] <-> a (R)-3-hydroxyoctanoyl-[acp] | intracellular | 4.2.1.59 | - | -
MNXR23861_i | H(+) + NADPH + an acetoacetyl-[acp] <-> NADP(+) + a (R)-3-hydroxybutanoyl-[acp] | intracellular | 1.1.1.100 | - | -
MNXR20006_i | H2O + a crotonyl-[acp] <-> a (R)-3-hydroxybutanoyl-[acp] | intracellular | 4.2.1.59 | - | -
MNXR23864_i | H(+) + NADPH + a 3-oxo-hexanoyl-[acp] <-> an (R)-3-hydroxyhexanoyl-[acp] + NADP(+) | intracellular | 1.1.1.100 | - | -
MNXR23865_i | H2O + a trans hex-2-enoyl-[acp] <-> an (R)-3-hydroxyhexanoyl-[acp] | intracellular | 4.2.1.59 | - | -
MNXR24130_i | H(+) + a 3-oxo-cis-Δ5-dodecenoyl-[acp] + NADPH <-> a 3R-hydroxy cis Δ5-dodecenoyl-[acp] + NADP(+) | intracellular | 1.1.1.100 | - | -
MNXR24131_i | a trans-Δ3-cis-Δ5-dodecenoyl-[acp] + H2O <-> a 3R-hydroxy cis Δ5-dodecenoyl-[acp] | intracellular | 4.2.1.59 | - | -
reduced-riboflavin:NADP+ oxidoreductase | 2 H(+) + riboflavin + NADPH <-> H(+) + reduced riboflavin + NADP(+) | intracellular | 1.5.1.30, 1.5.1.41 | MetaCyc_GJP7_3640_MONOMER | -
MNXR24381_i | a (1'-hydroxy-3',5'-dioxo-2'-(3''-oxobutanoyl)cyclohexyl)-3,5-dioxohexanethioate-[PKS-acp] + NADPH <-> a (1',5'-dihydroxy-3'-oxo-2'-(3''-oxobutanoyl)cyclohexyl)-3,5-dioxohexanethioate-[PKS-acp] + NADP(+) | intracellular | 1.3.1.- | MetaCyc_GJP7_197_MONOMER or MetaCyc_GJP7_242_MONOMER or MetaCyc_GJP7_1196_MONOMER or MetaCyc_GJP7_1926_MONOMER or MetaCyc_GJP7_2120_MONOMER or MetaCyc_GJP7_4163_MONOMER or MetaCyc_GJP7_4356_MONOMER | -
MNXR37828_i | 3 H(+) + NADP(+) + divinyl protochlorophyllide a <-> NADPH + 131-oxo-magnesium-protoporphyrin IX 13-monomethyl ester | intracellular | 1.14.13.- | - | -
MNXR37827_i | 3 H(+) + NADP(+) + 131-oxo-magnesium-protoporphyrin IX 13-monomethyl ester <-> NADPH + 131-hydroxy-magnesium-protoporphyrin IX 13-monomethyl ester | intracellular | 1.14.13.- | - | -
MNXR52397_i | H2O + NADPH + magnesium-protoporphyrin IX 13-monomethyl ester <-> 3 H(+) + NADP(+) + 131-hydroxy-magnesium-protoporphyrin IX 13-monomethyl ester | intracellular | 1.14.13.- | - | -
hydrogen:NADP+ oxidoreductase | H(+) + NADPH <-> NADP(+) + H2 | intracellular | 1.12.1.2, 1.12.1.3 | MetaCyc_GJP7_3454_MONOMER | -
R09094 | H(+) + formate <-> CO(2) + H2 | intracellular | - | MetaCyc_GJP7_3504_MONOMER | -
MNXR64009_i | a cis-delta17-C36:1-[acp] + a malonyl-[acp] <-> a cis-delta19-3-oxo-C38:1-[acp] + CO(2) + holo-[acyl-carrier protein] | intracellular | 2.3.1.41 | MetaCyc_GJP7_1053_MONOMER | -
MNXR64020_i | a cis-delta11-3-oxo-C30:1-[acp] + CO(2) + holo-[acyl-carrier protein] <-> a cis-delta9-C28:1-[acp] + a malonyl-[acp] | intracellular | 2.3.1.41 | MetaCyc_GJP7_1053_MONOMER | -
MNXR64045_i | a cis-delta5-C24:1-[acp] + a malonyl-[acp] <-> a cis-delta7-3-oxo-C26:1-[acp] + CO(2) + holo-[acyl-carrier protein] | intracellular | 2.3.1.41 | MetaCyc_GJP7_1053_MONOMER | -
MNXR37885_i | CO(2) + a 3-oxo-palmitoyl-[acp] + holo-[acyl-carrier protein] <-> a myristoyl-[acp] + a malonyl-[acp] | intracellular | 2.3.1.41 | - | -
MNXR63797_i | H(+) + a myristoyl-[acp] + malonyl-CoA <-> CoA + CO(2) + a 3-oxo-palmitoyl-[acp] | intracellular | 2.3.1.41 | MetaCyc_GJP7_1896_MONOMER or MetaCyc_GJP7_1053_MONOMER | -
MNXR64034_i | a cis-delta11-C30:1-[acp] + a malonyl-[acp] <-> a cis-delta13-3-oxo-C32:1-[acp] + CO(2) + holo-[acyl-carrier protein] | intracellular | 2.3.1.41 | MetaCyc_GJP7_1053_MONOMER | -
MNXR64047_i | a cis-delta13-C32:1-[acp] + a malonyl-[acp] <-> a cis-delta15-3-oxo-C34:1-[acp] + CO(2) + holo-[acyl-carrier protein] | intracellular | 2.3.1.41 | MetaCyc_GJP7_1053_MONOMER | -
MNXR64038_i | a cis-docos-3-enoyl-[acp] + a malonyl-[acp] <-> a cis-delta5-3-oxo-C24:1-[acp] + CO(2) + holo-[acyl-carrier protein] | intracellular | 2.3.1.41 | MetaCyc_GJP7_1053_MONOMER | -
MNXR61508_i | CO(2) + a 3-oxoacyl-[acp] + holo-[acyl-carrier protein] <-> a malonyl-[acp] + acyl-[acyl-carrier protein] | intracellular | 2.3.1.41 | MetaCyc_GJP7_1896_MONOMER or MetaCyc_GJP7_1053_MONOMER | -
MNXR47463_i | CO(2) + an acetoacetyl-[acp] + holo-[acyl-carrier protein] <-> acetyl-[acyl-carrier protein] + a malonyl-[acp] | intracellular | 2.3.1.41 | MetaCyc_GJP7_585_MONOMER or MetaCyc_GJP7_1896_MONOMER or MetaCyc_GJP7_2768_MONOMER or MetaCyc_GJP7_4113_MONOMER | -
MNXR19386_i | CoA + CO(2) + an acetoacetyl-[acp] <-> acetyl-CoA(4-) + a malonyl-[acp] | intracellular | 2.3.1.180 | MetaCyc_GJP7_2768_MONOMER | -
MNXR37931_i | a cis-Δ3-decenoyl-[acp] + a malonyl-[acp] <-> a 3-oxo-cis-Δ5-dodecenoyl-[acp] + CO(2) + holo-[acyl-carrier protein] | intracellular | - | MetaCyc_GJP7_2768_MONOMER | -
MNXR36778_i | a 3-oxo-cis-vaccenoyl-[acp] + CO(2) + holo-[acyl-carrier protein] <-> a palmitoleoyl-[acp] + a malonyl-[acp] | intracellular | 2.3.1.179 | - | -
MNXR37888_i | H2O + a palmitoleoyl-[acp] <-> H(+) + holo-[acyl-carrier protein] + palmitoleate | intracellular | 3.1.2.14 | - | -
MNXR62017_i | H(+) + holo-[acyl-carrier protein] + malonyl-CoA <-> CoA + a malonyl-[acp] | intracellular | 2.3.1.39 | MetaCyc_GJP7_1054_MONOMER | -
MNXR62388_i | a 3-oxo-glutaryl-[acp] methyl ester + CoA + CO(2) <-> a malonyl-[acp] + malonyl-CoA methyl ester | intracellular | 2.3.1.180 | - | -
MNXR62389_i | S-adenosyl-L-homocysteine + malonyl-CoA methyl ester <-> S-adenosyl-L-methionine + malonyl-CoA | intracellular | 2.1.1.197 | - | -
MNXR63793_i | H(+) + a hexanoyl-[acp] + malonyl-CoA <-> CoA + CO(2) + a 3-oxo-octanoyl-[acp] | intracellular | 2.3.1.41 | MetaCyc_GJP7_1896_MONOMER or MetaCyc_GJP7_1053_MONOMER | -
MNXR20389_i | glycine + a [glycine-cleavage complex H protein] N6-lipoyl-L-lysine <-> a [glycine-cleavage complex H protein] N6-aminomethyldihydrolipoyl-L-lysine + CO(2) | intracellular | 1.4.4.2 | MetaCyc_GJP7_1668_MONOMER | -
MNXR62640_i | 2 H(+) + 2-Methyl-4-amino-5-hydroxymethylpyrimidine diphosphate + 2-(2-carboxy-4-methylthiazol-5-yl)ethyl phosphate <-> diphosphate(3-) + CO(2) + thiamine(1+) monophosphate(2-) | intracellular | 2.5.1.3 | MetaCyc_GJP7_2943_MONOMER | -
MNXR62641_i | 2 H(+) + 2-Methyl-4-amino-5-hydroxymethylpyrimidine diphosphate + (R,Z)- 2-(2-carboxy-4-methylthiazol-5(2H)-ylidene)ethyl phosphate <-> diphosphate(3-) + CO(2) + thiamine(1+) monophosphate(2-) | intracellular | 2.5.1.3 | MetaCyc_GJP7_2943_MONOMER | -
MNXR24112_i | H(+) + pyruvate + a [pyruvate dehydrogenase E2 protein] N6-lipoyl-L-lysine <-> CO(2) + a [pyruvate dehydrogenase E2 protein] N6-S-acetyldihydrolipoyl-L-lysine | intracellular | 1.2.4.1 | MetaCyc_GJP7_588_MONOMER | -
R03758 | 2 H(+) + L-2-amino-3-oxobutanoate <-> ammonioacetone + CO(2) | intracellular | 1.1.1.103 | - | -
MNXR62231_i | 2-Hydroxymuconate semialdehyde + CO(2) <-> H(+) + H(+) + 2-hydroxy-5-carboxymuconate-6-semialdehyde | intracellular | - | - | -
MNXR55224_i | H(+) + 1,4-dihydroxy-2-naphthoate + all-trans-Octaprenyl diphosphate <-> diphosphate(3-) + CO(2) + 2-demethylmenaquinol-8 | intracellular | 2.5.1.74 | MetaCyc_GJP7_4806_MONOMER | -
MNXR710_i | H(+) + S-adenosyl-L-homocysteine + menaquinol-8 <-> S-adenosyl-L-methionine + 2-demethylmenaquinol-8 | intracellular | 2.1.1.163 | MetaCyc_GJP7_753_MONOMER | -
MNXR17541_i | H(+) + S-adenosyl-L-homocysteine + cobalt-precorrin-7 <-> S-adenosyl-L-methionine + cobalt-precorrin-6B | intracellular | 2.1.1.- | - | -
MNXR1262_i | H(+) + cobalt-precorrin-6A + NADPH <-> cobalt-precorrin-6B + NADP(+) | intracellular | - | MetaCyc_GJP7_525_MONOMER | -
MNXR9994_i | H(+) + 3alpha,12alpha-dihydroxy-7-oxo-5beta-cholanate + NADPH <-> 7-epicholate + NADP(+) | intracellular | 1.1.1.201 | - | -
12beta-hydroxysteroid:NADP+ 12-oxidoreductase | H(+) + 3alpha,7alpha-dihydroxy-12-oxo-5beta-cholanate + NADPH <-> 3alpha,7alpha,12beta-trihydroxy-5beta-cholanate + NADP(+) | intracellular | 1.1.1.238 | - | -
3alpha,7alpha,12alpha-trihydroxy-5beta-cholanate:NADP+ 12-oxidoreductase | H(+) + 3alpha,7alpha-dihydroxy-12-oxo-5beta-cholanate + NADPH <-> cholate + NADP(+) | intracellular | 1.1.1.176 | - | -
3alpha,7alpha,12alpha-Trihydroxy-5beta-cholanate:NAD+ 7-oxidoreductase | H(+) + NADH(2-) + 3alpha,12alpha-dihydroxy-7-oxo-5beta-cholanate <-> cholate + NAD(+) | intracellular | 1.1.1.159 | MetaCyc_GJP7_225_MONOMER | -
MNXR21502_i | H(+) + NADH(2-) + 3-dehydrocholate <-> cholate + NAD(+) | intracellular | 1.1.1.- | - | -
MNXR61938_i | DNA + NAD(+) + (deoxynucleotides)(m) <-> AMP + beta-nicotinamide D-ribonucleotide + (deoxynucleotides)(m) | intracellular | 6.5.1.2 | MetaCyc_GJP7_2918_MONOMER | -
MNXR20704_i | H2O + octanal + NAD(+) <-> 2 H(+) + NADH(2-) + octanoate | intracellular | 1.2.1.3 | MetaCyc_GJP7_166_MONOMER or MetaCyc_GJP7_2238_MONOMER or MetaCyc_GJP7_2463_MONOMER or MetaCyc_GJP7_2772_MONOMER or MetaCyc_GJP7_3804_MONOMER | -
MNXR26379_i | 2 H(+) + NADH(2-) + urate <-> 9H-xanthine + H2O + NAD(+) | intracellular | 1.17.1.4 | - | -
MNXR61473_i | H(+) + NADH(2-) + a [lipoyl-carrier protein] N6-lipoyl-L-lysine <-> a [lipoyl-carrier protein] N6-dihydrolipoyl-L-lysine + NAD(+) | intracellular | 1.8.1.4 | MetaCyc_GJP7_248_MONOMER | -
MNXR22917_i | H(+) + NADH(2-) + a [2-oxoglutarate dehydrogenase E2 protein] N6-lipoyl-L-lysine <-> a [2-oxoglutarate dehydrogenase E2 protein] N6-dihydrolipoyl-L-lysine + NAD(+) | intracellular | 1.8.1.4 | - | -
MNXR22918_i | H(+) + NADH(2-) + an [apo BCAA dehydrogenase E2 protein] N6-lipoyl-L-lysine <-> an [apo BCAA dehydrogenase E2 protein] N6-dihydrolipoyl-L-lysine + NAD(+) | intracellular | 1.8.1.4 | - | -
Dihydrolipoamide:NAD+ oxidoreductase | H(+) + NADH(2-) + lipoamide <-> (R)-dihydrolipoamide + NAD(+) | intracellular | 1.8.1.4 | MetaCyc_GJP7_248_MONOMER | -
MNXR64144_i | H2O + fatty aldehyde + NAD(+) <-> 2 H(+) + NADH(2-) + a 2,3,4-saturated fatty acid | intracellular | 1.2.1.- | - | -
MNXR22348_i | NADH(2-) + H2O <-> (6S)-6beta-hydroxy-1,4,5,6-tetrahydronicotinamide adenine dinucleotide | intracellular | - | - | -
MNXR22349_i | NADH(2-) + H2O <-> (6R)-6beta-hydroxy-1,4,5,6-tetrahydronicotinamide adenine dinucleotide | intracellular | - | - | -
MNXR9877_i | 2 H(+) + AMP + NMNH <-> NADH(2-) + H2O | intracellular | 3.6.1.18, 3.6.1.22, 3.6.1.9 | MetaCyc_GJP7_245_MONOMER or MetaCyc_GJP7_2319_MONOMER or MetaCyc_GJP7_4646_MONOMER or MetaCyc_GJP7_4786_MONOMER | -
acetyl-CoA:acetoin O-acetyltransferase | H(+) + NADH(2-) + acetyl-CoA(4-) + acetaldehyde <-> CoA + acetoin + NAD(+) | intracellular | 2.3.1.190 | - | -
MNXR5767_i | H(+) + NADH(2-) + oxalatosuccinate(3-) <-> D-threo-isocitrate(3-) + NAD(+) | intracellular | 1.1.1.-, 1.1.1.41 | MetaCyc_GJP7_314_MONOMER or MetaCyc_GJP7_3722_MONOMER | -
MNXR22914_i | H(+) + NADH(2-) + 3-methylthiopropanal <-> 3-methylthiopropanol + NAD(+) | intracellular | 1.1.1.1 | MetaCyc_GJP7_3719_MONOMER | -
MNXR61625_i | CoA + 2-oxoglutarate + NAD(+) <-> NADH(2-) + CO(2) + succinyl-CoA | intracellular | - | MetaCyc_GJP7_248_MONOMER | -
MNXR64187_i | ADP + phosphate + succinyl-CoA <-> CoA + succinate(2-) + ATP | intracellular | 6.2.1.5 | MetaCyc_GJP7_301_MONOMER | -
phytanoyl-CoA, 2-oxoglutarate:oxygen oxidoreductase (2-hydroxylating) | CO(2) + succinate(2-) + 2-hydroxyphytanoyl-CoA(4-) <-> 2-oxoglutarate + dioxygen + phytanoyl-CoA(4-) | intracellular | 1.14.11.18 | MetaCyc_GJP7_1967_MONOMER | -
2-oxoglutarate:oxygen oxidoreductase (decarboxylating, ethylene-forming) | 2 H(+) + 2-oxoglutarate + dioxygen <-> 3 CO(2) + H2O + ethene | intracellular | 1.13.12.19 | - | -
MNXR63219_i | H(+) + a 2(R)-hydroperoxy fatty acid <-> CO(2) + H2O + fatty aldehyde | intracellular | - | - | -
MNXR22886_i | H(+) + 3-methyl-2-oxobutanoate <-> CO(2) + isobutyraldehyde | intracellular | 4.1.1.72 | MetaCyc_GJP7_4933_MONOMER | -
MNXR22890_i | H(+) + NADH(2-) + isobutyraldehyde <-> isobutanol + NAD(+) | intracellular | 1.1.1.1 | MetaCyc_GJP7_3719_MONOMER | -
Secondary_alcohol:NAD+ oxidoreductase | H(+) + NADH(2-) + ketone <-> a secondary alcohol + NAD(+) | intracellular | 1.1.1.1, 1.1.1.- | MetaCyc_GJP7_5495_MONOMER or MetaCyc_GJP7_3719_MONOMER | -
MNXR21100_i | H(+) + NADH(2-) + 3-methoxy-4-hydroxyphenylglycolaldehyde <-> 3-methoxy-4-hydroxyphenylglycol + NAD(+) | intracellular | 1.1.1.1 | MetaCyc_GJP7_3719_MONOMER | -
RXN66-478 | phytol + NAD(+) <-> phytenal: C20H38O + NADH(2-) + H(+) | intracellular | - | MetaCyc_GJP7_3719_MONOMER | -
RXN66-479 | phytenal: C20H38O + NAD(+) + H2O <-> phytenate: C20H37O2 + NADH(2-) + 2 H(+) | intracellular | - | - | -
3-Methylbutanol:NAD(P) oxidoreductase | H(+) + NADH(2-) + 3-methylbutanal <-> isoamylol + NAD(+) | intracellular | 1.1.1.1, 1.1.1.265 | MetaCyc_GJP7_3719_MONOMER | -
MNXR22689_i | H(+) + NADH(2-) + 3-indoleglycolaldehyde <-> NAD(+) + indole-3-glycol | intracellular | 1.1.1.1 | MetaCyc_GJP7_3719_MONOMER | -
MNXR22908_i | H(+) + NADH(2-) + 2-methylbutanal <-> 2-methylbutan-1-ol + NAD(+) | intracellular | 1.1.1.1 | MetaCyc_GJP7_3719_MONOMER | -
MNXR21032_i | H(+) + NADH(2-) + (5-hydroxyindol-3-yl)acetaldehyde <-> NAD(+) + 5-hydroxytryptophol | intracellular | 1.1.1.1 | MetaCyc_GJP7_3719_MONOMER | -
MNXR23954_i | H(+) + NADH(2-) + a trans hexadecenoyl-[acp] <-> a palmitoyl-[acp] + NAD(+) | intracellular | 1.3.1.9 | - | -
MNXR37887_i | H2O + a palmitoyl-[acp] <-> H(+) + palmitate + holo-[acyl-carrier protein] | intracellular | 3.1.2.14 | - | -
MNXR62757_i | holo-[acyl-carrier protein] + a [glycine-cleavage complex H protein] N6-octanoyl-L-lysine <-> an octanoyl-[acp] + glycine cleavage system lipoyl carrier | intracellular | 2.3.1.181 | MetaCyc_GJP7_4237_MONOMER | -
MNXR23950_i | H(+) + NADH(2-) + a trans oct-2-enoyl-[acp] <-> an octanoyl-[acp] + NAD(+) | intracellular | 1.3.1.9 | - | -
MNXR23953_i | H(+) + NADH(2-) + a trans tetradec-2-enoyl-[acp] <-> a myristoyl-[acp] + NAD(+) | intracellular | 1.3.1.9 | - | -
MNXR23952_i | H(+) + NADH(2-) + a trans dodec-2-enoyl-[acp] <-> a dodecanoyl-[acp] + NAD(+) | intracellular | 1.3.1.9 | - | -
MNXR23951_i | H(+) + NADH(2-) + a trans-Δ2-decenoyl-[acp] <-> a decanoyl-[acp] + NAD(+) | intracellular | 1.3.1.9 | - | -
MNXR23949_i | H(+) + NADH(2-) + a trans hex-2-enoyl-[acp] <-> a hexanoyl-[acp] + NAD(+) | intracellular | 1.3.1.9 | - | -
hydrogen:NAD+, ferredoxin oxidoreductase | 5 H(+) + NADH(2-) + 2 reduced ferredoxin <-> 2 oxidized ferredoxin + NAD(+) + 2 H2 | intracellular | 1.12.1.4 | MetaCyc_GJP7_3454_MONOMER | -
ferredoxin:thioredoxin disulfide oxidoreductase | thioredoxin + 2 oxidized ferredoxin <-> thioredoxin disulfide + 2 reduced ferredoxin | intracellular | 1.8.7.2 | MetaCyc_GJP7_2275_MONOMER or MetaCyc_GJP7_3793_MONOMER | -
MNXR61465_i | reduced ferredoxin + biliverdin(2-) <-> 15,16-dihydrobiliverdin | intracellular | 1.3.7.2 | - | -
MNXR61466_i | reduced ferredoxin + 15,16-dihydrobiliverdin <-> oxidized ferredoxin + (3Z)-phycoerythrobilin | intracellular | 1.3.7.3 | MetaCyc_GJP7_5514_MONOMER | -
MNXR61467_i | reduced ferredoxin + biliverdin(2-) <-> (3Z)-phycocyanobilin + oxidized ferredoxin | intracellular | 1.3.7.5 | MetaCyc_GJP7_1057_MONOMER | -
hydrogen:ferredoxin oxidoreductase | 2 H(+) + reduced ferredoxin <-> oxidized ferredoxin + H2 | intracellular | 1.12.7.2, 1.12.99.- | MetaCyc_GJP7_3454_MONOMER or MetaCyc_GJP7_4213_MONOMER or MetaCyc_GJP7_4216_MONOMER | -
Ferredoxin:NADP+ oxidoreductase | H(+) + 2 reduced ferredoxin + NADP(+) <-> 2 oxidized ferredoxin + NADPH | intracellular | 1.18.1.2 | - | -
hydrogen:(acceptor) oxidoreductase | AH2 <-> an oxidized electron acceptor + H2 | intracellular | 1.12.1.2, 1.12.2.1, 1.12.99.6 | MetaCyc_GJP7_3454_MONOMER | -
AMP,sulfite:acceptor oxidoreductase (adenosine-5'-phosphosulfate-forming) | 2 H(+) + AMP + HSO(3)(-) + an oxidized electron acceptor <-> AH2 + adenosine 5'-phosphosulfate | intracellular | 1.8.99.2 | MetaCyc_GJP7_4595_MONOMER | -